Pelosinus sp. UFO1
==================

Carbohydrate-active enzymes of this genome, by CAZy family (locus or protein name [GenBank protein]).
Taxonomy ID: 484770
Lineage: cellular organisms; Bacteria; Bacillati; Bacillota; Negativicutes; Selenomonadales; Sporomusaceae; Pelosinus; unclassified Pelosinus
Glycoside Hydrolases (GH) in 33 proteins; GlycosylTransferases (GT) in 54 proteins; Polysaccharide Lyases (PL) in 2 proteins; Carbohydrate Esterases (CE) in 12 proteins; Carbohydrate-Binding Modules (CBM) in 5 proteins

GH1 (2): UFO1_4763 [AIF54298.1]; UFO1_1199 [AIF50754.1]
GH4 (2): UFO1_3201 [AIF52744.1]; UFO1_3574 [AIF53117.1]
GH9 (1): UFO1_3676 [AIF53219.1]
GH10 (1): UFO1_3811 [AIF53354.1]
GH13 (1): UFO1_3578 [AIF53121.1]
GH18 (5): UFO1_0011 [AIF49572.1]; UFO1_0646 [AIF50201.1]; UFO1_1771 [AIF51322.1]; UFO1_2192 [AIF51739.1]; UFO1_3092 [AIF52635.1]
GH23 (3): UFO1_0490 [AIF50051.1]; UFO1_1577 [AIF51128.1]; UFO1_2577 [AIF52124.1]
GH25 (1): UFO1_1720 [AIF51271.1]
GH28 (2): UFO1_0808 [AIF50363.1]; UFO1_0812 [AIF50367.1]
GH31 (1): UFO1_0689 [AIF50244.1]
GH33 (1): UFO1_3730 [AIF53273.1]
GH51 (1): UFO1_0933 [AIF50488.1]
GH105 (1): UFO1_0818 [AIF50373.1]
GH170 (1): UFO1_1297 [AIF50852.1]
GH171 (1): UFO1_4701 [AIF54236.1]
GHnc (1): UFO1_3224 [AIF52767.1]
GT1 (2): UFO1_3432 [AIF52975.1]; UFO1_3706 [AIF53249.1]
GT2 (15): UFO1_0628 [AIF50183.1]; UFO1_0951 [AIF50506.1]; UFO1_1099 [AIF50654.1]; UFO1_1100 [AIF50655.1]; UFO1_1769 [AIF51320.1]; UFO1_2360 [AIF51907.1]; UFO1_2667 [AIF52210.1]; UFO1_2783 [AIF52326.1]; UFO1_3813 [AIF53356.1]; UFO1_4173 [AIF53716.1]; UFO1_4181 [AIF53724.1]; UFO1_4189 [AIF53732.1]; UFO1_4315 [AIF53858.1]; UFO1_4188 [AIF53731.1]; UFO1_2911 [AIF52454.1]
GT4 (4): UFO1_2921 [AIF52464.1]; UFO1_4154 [AIF53697.1]; UFO1_4158 [AIF53701.1]; UFO1_4193 [AIF53736.1]
GT4+GT41 (1): UFO1_2904 [AIF52447.1]
GT5 (1): UFO1_4376 [AIF53919.1]
GT8 (2): UFO1_4190 [AIF53733.1]; UFO1_4191 [AIF53734.1]
GT9 (3): UFO1_0937 [AIF50492.1]; UFO1_4192 [AIF53735.1]; UFO1_4195 [AIF53738.1]
GT11 (1): UFO1_1091 [AIF50646.1]
GT19 (1): UFO1_4221 [AIF53764.1]
GT26 (1): UFO1_2363 [AIF51910.1]
GT28 (4): UFO1_2515 [AIF52062.1]; UFO1_2592 [AIF52139.1]; UFO1_4727 [AIF54262.1]; UFO1_3704 [AIF53247.1]
GT30 (1): UFO1_4219 [AIF53762.1]
GT35 (2): UFO1_4380 [AIF53923.1]; UFO1_4381 [AIF53924.1]
GT51 (3): UFO1_0607 [AIF50162.1]; UFO1_1884 [AIF51433.1]; UFO1_2364 [AIF51911.1]
GT74+GT2 (1): UFO1_1097 [AIF50652.1]
GT75 (1): UFO1_2909 [AIF52452.1]
GT84+GH189+GH94 (1): UFO1_0130 [AIF49691.1]
GT119 (4): UFO1_2516 [AIF52063.1]; UFO1_4685 [AIF54220.1]; UFO1_2937 [AIF52480.1]; UFO1_2383 [AIF51930.1]
GT121 (1): UFO1_2965 [AIF52508.1]
GTnc (3): UFO1_4097 [AIF53640.1]; UFO1_0950 [AIF50505.1]; UFO1_4157 [AIF53700.1]
PL10 (1): UFO1_0804 [AIF50359.1]
PL38 (1): UFO1_0810 [AIF50365.1]
CE4 (8): UFO1_0635 [AIF50190.1]; UFO1_1285 [AIF50840.1]; UFO1_2193 [AIF51740.1]; UFO1_2365 [AIF51912.1]; UFO1_3229 [AIF52772.1]; UFO1_3252 [AIF52795.1]; UFO1_4713 [AIF54248.1]; UFO1_4296 [AIF53839.1]
CE4+GH153 (2): UFO1_3814 [AIF53357.1]; UFO1_2782 [AIF52325.1]
CE9 (1): UFO1_3318 [AIF52861.1]
CE11 (1): UFO1_4225 [AIF53768.1]
CBM11 (1): UFO1_3677 [AIF53220.1]
CBM34+GH13 (1): UFO1_3575 [AIF53118.1]
CBM34+GH13+GH77 (1): UFO1_4375 [AIF53918.1]
CBM48+GH13 (1): UFO1_4379 [AIF53922.1]
CBM50+CBM50 (1): UFO1_0463 [AIF50024.1]